L-arginine biosynthesis in Allosphingosinicella deserti

Class: Amino-acid biosynthesis. Proteins placed by automatic annotation (unreviewed entries).

Sub-pathway: N(2)-acetyl-L-ornithine from L-glutamate
Step 1 of 4: amino-acid N-acetyltransferase (EC 2.3.1.1); glutamate N-acetyltransferase (EC 2.3.1.35). Genes: argJ (C7I55_21935, A0A2P7QID8)
  L-glutamate + acetyl-CoA = N-acetyl-L-glutamate + CoA + H(+) [RHEA:24292]
  N(2)-acetyl-L-ornithine + L-glutamate = N-acetyl-L-glutamate + L-ornithine [RHEA:15349]
Step 2 of 4: acetylglutamate kinase (EC 2.7.2.8). Genes: argB (C7I55_21930, A0A2P7QIC1)
  N-acetyl-L-glutamate + ATP = N-acetyl-L-glutamyl 5-phosphate + ADP [RHEA:14629]
Step 3 of 4: N-acetyl-gamma-glutamyl-phosphate reductase (EC 1.2.1.38). Genes: argC (C7I55_21940, A0A2P7QIE9)
  N-acetyl-L-glutamate 5-semialdehyde + phosphate + NADP(+) = N-acetyl-L-glutamyl 5-phosphate + NADPH + H(+) [RHEA:21588]
Step 4 of 4: acetylornithine transaminase (EC 2.6.1.11). Genes: argD (C7I55_19835, A0A2P7QJ28)
  N(2)-acetyl-L-ornithine + 2-oxoglutarate = N-acetyl-L-glutamate 5-semialdehyde + L-glutamate [RHEA:18049]

Sub-pathway: carbamoyl phosphate from bicarbonate
Step 1 of 1: carbamoyl-phosphate synthase (glutamine-hydrolyzing) (EC 6.3.5.5). Genes: carA (C7I55_15305, A0A2P7QPL9)
  hydrogencarbonate + L-glutamine + 2 ATP + H2O = carbamoyl phosphate + L-glutamate + 2 ADP + phosphate + 2 H(+) [RHEA:18633]
  L-glutamine + H2O = L-glutamate + NH4(+) [RHEA:15889]
Step 1 of 1: carbamoyl-phosphate synthase (glutamine-hydrolyzing) (EC 6.3.5.5); carbamoyl-phosphate synthase (ammonia) (EC 6.3.4.16). Genes: carB (C7I55_15310, A0A2P7QPM4)
  hydrogencarbonate + L-glutamine + 2 ATP + H2O = carbamoyl phosphate + L-glutamate + 2 ADP + phosphate + 2 H(+) [RHEA:18633]
  hydrogencarbonate + NH4(+) + 2 ATP = carbamoyl phosphate + 2 ADP + phosphate + 2 H(+) [RHEA:18029]

Sub-pathway: L-arginine from L-ornithine and carbamoyl phosphate
Step 2 of 3: argininosuccinate synthase (EC 6.3.4.5). Genes: argG (C7I55_21915, A0A2P7QIC5)
  L-citrulline + L-aspartate + ATP = 2-(N(omega)-L-arginino)succinate + AMP + diphosphate + H(+) [RHEA:10932]
Step 3 of 3: argininosuccinate lyase (EC 4.3.2.1). Genes: argH (C7I55_18850, A0A2P7QKM4)
  2-(N(omega)-L-arginino)succinate = fumarate + L-arginine [RHEA:24020]

Not placed at a step:
Other members. Genes: argR (C7I55_21920, A0A2P7QIG5)
